Menaquinone biosynthesis in Anopheles christyi

Class: Quinol/quinone metabolism. Proteins placed by automatic annotation (unreviewed entries).

Other members. Genes: ACHR003950 (A0A182JZL8)
